Bacterial invasion of epithelial cells - Taeniopygia guttata (zebra finch)
KEGG pathway tgu05100
Organism: Taeniopygia guttata (zebra finch) (Eukaryotes > Animals > Birds > Passeriformes)
Projected from a reference pathway through KEGG orthologs, so not all of it need apply to this organism.
Class: Human Diseases > Infectious disease: bacterial

[Interactions and regulation (reference wiring, genes placed by orthology)]
* 100232461 [CDH1] activates CTNNB1.
* CTNNB1 is linked to CTNNA1/CTNNA2/CTNNA3 and ARHGAP10 (relation type not given).
* ARHGAP10 activates ACTG1/ACTB/115496608 [ACTB_G1].
* CBL ubiquitinates MET.
* MET phosphorylates GAB1.
* GAB1 activates PIK3R3 group (PIK3R3, PIK3R1, PIK3R2, PIK3CB, PIK3CD, PIK3CA) and CRKL/CRK.
* PIK3R3 group activates CDC42.
* CDC42 activates WASL.
* WASL activates ACTR2 group (ACTR2, ACTR3, ACTR3B, ARPC5, ARPC5L, ARPC4, ARPC3, ARPC1A, ARPC1B, ARPC2).
* ACTR2 group activates ACTG1/ACTB/115496608 [ACTB_G1].
* CRKL/CRK activates DOCK1.
* DOCK1 activates RAC1.
* RAC1 activates WASF1/WASF2.
* WASF1/WASF2 activates ACTR2 group.
* SRC activates CTTN/100223649 [CTTN] and PTK2.
* CTTN/100223649 [CTTN] activates DNM3/DNM1/DNM2.
* PTK2 activates BCAR1.
* BCAR1 phosphorylates PXN.
* PXN activates ACTG1/ACTB/115496608 [ACTB_G1].
* FN1 activates ITGA5/ITGB1.
* ITGA5/ITGB1 activates ILK.
* ILK phosphorylates PXN.
* ARHGEF26 activates RHOG/100226244 [RHOG].
* RHOG/100226244 [RHOG] activates ELMO1/ELMO2/ELMO3.
* ELMO1/ELMO2/ELMO3 activates DOCK1.
* RHOA activates ACTG1/ACTB/115496608 [ACTB_G1].
* VCL activates ACTG1/ACTB/115496608 [ACTB_G1].

[Genes]
* PIK3CB (100219602): phosphatidylinositol 4,5-bisphosphate 3-kinase catalytic subunit beta isoform [K00922; EC 2.7.1.153]
* PIK3CD (100224188): phosphatidylinositol 4,5-bisphosphate 3-kinase catalytic subunit delta isoform isoform X1 [K00922; EC 2.7.1.153]
* PIK3CA (100229768): phosphatidylinositol 4,5-bisphosphate 3-kinase catalytic subunit alpha isoform [K00922; EC 2.7.1.153]
* DNM3 (100221801): dynamin-3 isoform X1 [K01528; EC 3.6.5.5]
* DNM1 (100222436): dynamin-1 isoform X1 [K01528; EC 3.6.5.5]
* CTNNB1 (100217813): catenin beta 1 [K02105]
* PIK3R3 (100221185): phosphatidylinositol 3-kinase regulatory subunit gamma isoform X1 [K02649]
* PIK3R1 (100223949): phosphatidylinositol 3-kinase regulatory subunit alpha isoform X1 [K02649]
* PIK3R2 (100226234): phosphatidylinositol 3-kinase regulatory subunit beta [K02649]
* RAC1 (100221287): ras-related C3 botulinum toxin substrate 1 isoform X1 [K04392]
* CDC42 (100227983): cell division control protein 42 homolog isoform X1 [K04393]
* CRKL (100222846): C-crk adapter molecule crk [K04438]
* CRK (100230536): C-crk adapter molecule crk [K04438]
* RHOA (100190386): transforming protein RhoA [K04513]
* CLTA (100190164): clathrin light chain A [K04644]
* CLTB (100218543): clathrin light chain B isoform X1 [K04645]
* CLTC (100228172): clathrin heavy chain 1 isoform X1 [K04646]
* CLTCL1 (100228504): clathrin heavy chain 2 isoform X4 [K04646]
* CBL (100227293): E3 ubiquitin-protein ligase CBL [K04707; EC 2.3.2.27]
* MET (100227998): proto-oncogene tyrosine-protein kinase Met [K05099; EC 2.7.10.1]
* 100232461: cadherin-1 isoform X1 [K05689]
* CTNNA1 (100219688): catenin alpha-1 isoform X3 [K05691]
* CTNNA2 (100221417): catenin alpha-2 isoform X2 [K05691]
* CTNNA3 (100227386): catenin alpha-3 [K05691]
* 115496608: actin, cytoplasmic type 5 [K05692]
* ACTG1 (115497627): actin, cytoplasmic 2 [K05692]
* ACTB (751978): actin, cytoplasmic 1 [K05692]
* VCL (100228062): vinculin isoform X4 [K05700]
* SRC (100227812): proto-oncogene tyrosine-protein kinase Src isoform X1 [K05704; EC 2.7.10.2]
* FN1 (100231676): fibronectin isoform X1 [K05717]
* ITGB1 (100230947): integrin beta-1 isoform X4 [K05719]
* PTK2 (100221659): focal adhesion kinase 1 isoform X6 [K05725; EC 2.7.10.2]
* BCAR1 (100231478): breast cancer anti-estrogen resistance 1 [K05726]
* WASF2 (100226656): LOW QUALITY PROTEIN: wiskott-Aldrich syndrome protein family member 2 [K05748]
* WASF1 (100189950): wiskott-Aldrich syndrome protein family member 1 isoform X1 [K05753]
* ARPC5 (100226729): actin-related protein 2/3 complex subunit 5 [K05754]
* ARPC5L (101233848): actin-related protein 2/3 complex subunit 5-like protein [K05754]
* ARPC4 (100190205): actin-related protein 2/3 complex subunit 4 [K05755]
* ARPC3 (100190238): actin-related protein 2/3 complex subunit 3 [K05756]
* ARPC1A (100218385): actin-related protein 2/3 complex subunit 1A [K05757]
* ARPC1B (115497178): actin-related protein 2/3 complex subunit 1B [K05757]
* ARPC2 (100190509): actin-related protein 2/3 complex subunit 2 [K05758]
* PXN (100220858): paxillin isoform X1 [K05760]
* CTTN (100222981): src substrate cortactin isoform X1 [K06106]
* 100223649: hematopoietic lineage cell-specific protein isoform X1 [K06106]
* ILK (100228455): integrin-linked kinase [K06272; EC 2.7.11.1]
* CAV1 (100220361): caveolin-1 [K06278]
* SHC1 (100229782): SHC-transforming protein 1 [K06279]
* ITGA5 (115491489): integrin alpha-5-like [K06484]
* RHOG (100223508): rho-related GTP-binding protein RhoG [K07863]
* 100226244: rho-related GTP-binding protein RhoG [K07863]
* GAB1 (100222864): GRB2-associated-binding protein 1 [K09593]
* ELMO1 (100190239): engulfment and cell motility protein 1 [K12366]
* CAV2 (101234223): caveolin-2 [K12958]
* CAV3 (100230016): caveolin-3 [K12959]
* DOCK1 (100232121): dedicator of cytokinesis protein 1 isoform X1 [K13708]
* MAD2L2 (100226442): mitotic spindle assembly checkpoint protein MAD2B [K13728]
* ARHGAP10 (100227425): rho GTPase-activating protein 10 [K13736]
* CD2AP (100227461): CD2-associated protein isoform X1 [K13738]
* ARHGEF26 (100226493): rho guanine nucleotide exchange factor 26 [K13744]
* SEPTIN3 (100189981): neuronal-specific septin-3 isoform X2 [K16938]
* SEPTIN9 (100228480): septin-9 isoform X1 [K16938]
* SEPTIN12 (100229292): septin-12 isoform X1 [K16938]
* SEPTIN6 (100190432): septin-6 isoform X1 [K16939]
* SEPTIN11 (100190569): septin-11 isoform X1 [K16939]
* SEPTIN8 (100222930): septin-8 isoform X1 [K16939]
* 100218025: septin-2 [K16942]
* SEPTIN2 (100230082): septin-2 [K16942]
* ACTR2 (100231910): actin-related protein 2 isoform X1 [K17260]
* SHC2 (100217581): SHC-transforming protein 2 [K17447]
* SHC3 (100221851): SHC-transforming protein 3 [K17448]
* SHC4 (100226451): SHC-transforming protein 4 [K17449]
* ACTR3 (100217532): actin-related protein 3 [K18584]
* ACTR3B (100228173): actin-related protein 3B isoform X2 [K18584]
* ELMO2 (100229567): engulfment and cell motility protein 2 [K18985]
* ELMO3 (115496867): engulfment and cell motility protein 3 [K19241]
* DNM2 (100219487): dynamin-2 isoform X1 [K23484; EC 3.6.5.5]
* WASL (100228869): neural Wiskott-Aldrich syndrome protein [K23612]
